Pathway: Basal transcription factors - Bacillus rossius redtenbacheri
KEGG pathway bror03022
Organism: Bacillus rossius redtenbacheri (Eukaryotes > Animals > Insects > other Insecta)
The steps and any description are KEGG's general ones. This genome's genes are matched to them by orthology.
Class: Genetic Information Processing > Transcription

Genes
- Cdk7 (134530656): cyclin-dependent kinase 7 isoform X1 [K02202; EC 2.7.11.22, 2.7.11.23]
- Tbp (134538411): TATA-box-binding protein [K03120]
- Trf2 (134538902): TATA box-binding protein-like 1 [K03120]
- 134541785: uncharacterized protein LOC134541785 isoform X1 [K03120]
- TfIIA-L (134539103): transcription initiation factor TFIIA large subunit [K03122]
- TfIIA-S (134531009): transcription initiation factor TFIIA small subunit [K03123]
- TfIIB (134542225): transcription initiation factor TFIIB [K03124]
- Taf1 (134540924): transcription initiation factor TFIID subunit 1 isoform X1 [K03125; EC 2.3.1.48, 2.7.11.1]
- Taf12 (134533217): transcription initiation factor TFIID subunit 12 [K03126]
- Taf13 (134539342): transcription initiation factor TFIID subunit 13 [K03127]
- Taf2 (134532539): transcription initiation factor TFIID subunit 2 [K03128]
- Taf4 (134540777): transcription initiation factor TFIID subunit 4 [K03129]
- 134535477: transcription initiation factor TFIID subunit 6-like isoform X1 [K03131]
- Taf7 (134537363): transcription initiation factor TFIID subunit 7 [K03132]
- 134531732: transcription initiation factor TFIID subunit 10 [K03134]
- Taf11 (134533643): transcription initiation factor TFIID subunit 11 [K03135]
- TfIIEalpha (134531872): transcription initiation factor TFIIE subunit alpha [K03136]
- TfIIEbeta (134534019): transcription initiation factor TFIIE subunit beta [K03137]
- TfIIFalpha (134534902): transcription initiation factor TFIIF subunit alpha [K03138]
- TfIIFbeta (134534821): transcription initiation factor TFIIF subunit beta [K03139; EC 5.6.2.-]
- Tfb1 (134532782): transcription initiation factor TFIIH subunit 1 [K03141]
- Ssl1 (134534109): transcription initiation factor TFIIH subunit 2 [K03142]
- Tfb4 (134534238): transcription initiation factor TFIIH subunit 3 [K03143]
- mrn (134532571): transcription initiation factor TFIIH subunit 4 [K03144]
- CycH (134539568): cyclin H [K06634]
- Mat1 (134540258): CDK-activating kinase assembly factor MAT1 [K10842]
- hay (134531956): general transcription and DNA repair factor IIH helicase subunit XPB [K10843; EC 5.6.2.4]
- Xpd (134531483): general transcription and DNA repair factor IIH helicase subunit XPD [K10844; EC 5.6.2.3]
- Taf8 (134538342): transcription initiation factor TFIID subunit 8 [K14649]
- Taf3 (134529203): transcription initiation factor TFIID subunit 3 [K14650]
